7,8-dihydroneopterin triphosphate biosynthesis in Rhizobacter gummiphilus

Class: Cofactor biosynthesis. Proteins placed by automatic annotation (unreviewed entries).

Sub-pathway: 7,8-dihydroneopterin triphosphate from GTP
Step 1 of 1: GTP cyclohydrolase I (EC 3.5.4.16). Genes: A4W93_27110 (A0A1W6LGA6)
  GTP + H2O = 7,8-dihydroneopterin 3'-triphosphate + formate + H(+) [RHEA:17473]
